Tryptophan metabolism - Allostella humosa
KEGG pathway shum00380
Organism: Allostella humosa (Prokaryotes > Bacteria > Alphaproteobacteria > Allostella)
Genes are placed on KEGG's reference pathway by orthology. The organism may not use every step.
Class: Metabolism > Amino acid metabolism

## Reactions
* L-Formylkynurenine => L-Kynurenine. L-Formylkynurenine + H2O <=> Formate + L-Kynurenine (R01959, EC 3.5.1.9). Catalysed by arylformamidase: STHU_47110, STHU_53510.
* 2-Amino-3-carboxymuconate semialdehyde => 2-Aminomuconate semialdehyde. 2-Amino-3-carboxymuconate semialdehyde <=> 2-Aminomuconate semialdehyde + CO2 (R04323, EC 4.1.1.45). Catalysed by aminocarboxymuconate-semialdehyde decarboxylase: STHU_14000.
* 3-Hydroxyanthranilate => Cinnavalininate. 2 3-Hydroxyanthranilate + 4 Oxygen <=> Cinnavalininate + 2 Superoxide + 2 Hydrogen peroxide + 2 H+ (R02670, EC 1.11.1.6). Catalysed by catalase: STHU_06300, katE (STHU_19630).
* Indole-3-acetaldehyde => Indole-3-acetate. Indole-3-acetaldehyde + NAD+ + H2O <=> Indole-3-acetate + NADH + H+ (R02678, EC 1.2.1.3). Catalysed by aldehyde dehydrogenase (NAD+): STHU_10400, STHU_24200, STHU_38540.
* (Indol-3-yl)acetamide => Indole-3-acetate. (Indol-3-yl)acetamide + H2O <=> Indole-3-acetate + Ammonia (R03096, EC 3.5.1.4). Catalysed by amidase: STHU_00870, bam (STHU_05240), STHU_11870, STHU_28360, STHU_48220, STHU_49850, STHU_52610.
* 3-Indoleacetonitrile => (Indol-3-yl)acetamide. (Indol-3-yl)acetamide <=> 3-Indoleacetonitrile + H2O (R04020, EC 4.2.1.84). Catalysed by nitrile hydratase subunit alpha: nthA_1 (STHU_34840), nthA_2 (STHU_37730); nitrile hydratase subunit beta: STHU_34850, STHU_37740.
* Formylanthranilate => Anthranilate. Formylanthranilate + H2O <=> Formate + Anthranilate (R00988, EC 3.5.1.9). Catalysed by arylformamidase: STHU_47110, STHU_53510.
* 3-Hydroxykynurenamine => 4,8-Dihydroxyquinoline. 3-Hydroxykynurenamine + Oxygen <=> 4,8-Dihydroxyquinoline + Ammonia + Hydrogen peroxide (R04907, EC 1.4.3.4). Catalysed by monoamine oxidase: STHU_10950.
* 2-Oxoadipate => Glutaryl-CoA. 2-Oxoadipate + CoA + NAD+ <=> Glutaryl-CoA + CO2 + NADH + H+ (R01933, EC 1.2.1.-). Catalysed by dihydrolipoyl dehydrogenase: STHU_18190, STHU_25780, STHU_47940; 2-oxoglutarate dehydrogenase E2 component (dihydrolipoamide succinyltransferase): sucB (STHU_47950).
* Glutaryl-CoA => Crotonoyl-CoA. Glutaryl-CoA + Electron-transferring flavoprotein <=> Crotonoyl-CoA + Reduced electron-transferring flavoprotein + CO2 (R02488, EC 1.3.8.6). Catalysed by glutaryl-CoA dehydrogenase: STHU_24370.
* Crotonoyl-CoA => (S)-3-Hydroxybutanoyl-CoA. (S)-3-Hydroxybutanoyl-CoA <=> Crotonoyl-CoA + H2O (R03026, EC 4.2.1.17). Catalysed by enoyl-CoA hydratase: STHU_55550.
* Acetoacetyl-CoA => Acetyl-CoA. 2 Acetyl-CoA <=> CoA + Acetoacetyl-CoA (R00238, EC 2.3.1.16, 2.3.1.9). Catalysed by acetyl-CoA C-acetyltransferase: STHU_17080, STHU_19360, STHU_31860, STHU_43830, STHU_49230.
* 5-Hydroxy-N-formylkynurenine => 5-Hydroxykynurenine. 5-Hydroxy-N-formylkynurenine + H2O <=> 5-Hydroxykynurenine + Formate (R04911, EC 3.5.1.9). Catalysed by arylformamidase: STHU_47110, STHU_53510.
* 5-Hydroxykynurenamine => 4,6-Dihydroxyquinoline. 5-Hydroxykynurenamine + H2O + Oxygen <=> 4,6-Dihydroxyquinoline + Ammonia + Hydrogen peroxide + H2O (R04908, EC 1.4.3.4). Catalysed by monoamine oxidase: STHU_10950.
* Serotonin => 5-Hydroxyindoleacetaldehyde. Serotonin + H2O + Oxygen <=> 5-Hydroxyindoleacetaldehyde + Ammonia + Hydrogen peroxide (R02908, EC 1.4.3.4). Catalysed by monoamine oxidase: STHU_10950.
* 5-Hydroxyindoleacetaldehyde => 5-Hydroxyindoleacetate. 5-Hydroxyindoleacetaldehyde + NAD+ + H2O <=> 5-Hydroxyindoleacetate + H+ + NADH (R04903, EC 1.2.1.3). Catalysed by aldehyde dehydrogenase (NAD+): STHU_10400, STHU_24200, STHU_38540.
* Tryptamine => Indole-3-acetaldehyde. Tryptamine + H2O + Oxygen <=> Indole-3-acetaldehyde + Ammonia + Hydrogen peroxide (R02173, EC 1.4.3.4). Catalysed by monoamine oxidase: STHU_10950.
